A KEGG organism pathway
Organism: Trichoplax adhaerens (placozoan) (Eukaryotes > Animals > other Eumetazoa > Placozoans)
Derived from the reference map by orthology, which does not show that the pathway is active here.

[Genes]
  TRIADDRAFT_22099: hypothetical protein [K10414]
  TRIADDRAFT_20566: hypothetical protein [K10415]
  TRIADDRAFT_52490: hypothetical protein [K10416]
  TRIADDRAFT_58820: hypothetical protein [K10417]
  TRIADDRAFT_19810: neuronal nitric oxidse synthase protein inhibitor [K10418]
  TRIADDRAFT_63883: expressed hypothetical protein [K10419]
  TRIADDRAFT_36024: hypothetical protein [K10420]
  TRIADDRAFT_58041: hypothetical protein [K25421]
  TRIADDRAFT_18356: hypothetical protein [K10408]
  TRIADDRAFT_20411: hypothetical protein [K10408]
  TRIADDRAFT_23475: hypothetical protein [K10408]
  TRIADDRAFT_25541: hypothetical protein [K10408]
  TRIADDRAFT_33038: hypothetical protein [K10408]
  TRIADDRAFT_50643: hypothetical protein [K10408]
  TRIADDRAFT_51924: hypothetical protein [K10408]
  TRIADDRAFT_52992: hypothetical protein [K10408]
  TRIADDRAFT_56463: hypothetical protein [K10408]
  TRIADDRAFT_56504: hypothetical protein [K10408]
  TRIADDRAFT_59929: hypothetical protein [K10408]
  TRIADDRAFT_60039: hypothetical protein [K10408]
  TRIADDRAFT_60424: hypothetical protein [K10408]
  TRIADDRAFT_22484: hypothetical protein [K10409]
  TRIADDRAFT_20628: hypothetical protein [K11143]
  TRIADDRAFT_29120: hypothetical protein [K24722]
  TRIADDRAFT_29402: hypothetical protein [K24723]
  TRIADDRAFT_27491: axonemal dynein light chain p33 [K10410]
  TRIADDRAFT_56121: hypothetical protein [K10411]
  TRIADDRAFT_37233: hypothetical protein [K10412]
  TRIADDRAFT_61755: hypothetical protein [K04648]
  TRIADDRAFT_54892: hypothetical protein [K10424]
  TRIADDRAFT_53385: hypothetical protein [K10425]
  TRIADDRAFT_59902: hypothetical protein [K10426]
  TRIADDRAFT_20522: hypothetical protein [K10427]
  TRIADDRAFT_18676: hypothetical protein [K10428]
  TRIADDRAFT_59766: hypothetical protein [K16576]
  TRIADDRAFT_23547: hypothetical protein [K10364]
  TRIADDRAFT_64014: actin filament capping protein muscle Z-line beta [K10365]
  TRIADDRAFT_57883: hypothetical protein [K16536]
  TRIADDRAFT_54906: hypothetical protein [K07374]
  TRIADDRAFT_54910: hypothetical protein [K07374]
  TRIADDRAFT_54911: hypothetical protein [K07374]
  TRIADDRAFT_54912: alpha tubulin [K07374]
  TRIADDRAFT_54914: alpha tubulin [K07374]
  TRIADDRAFT_61873: hypothetical protein [K07374]
  TRIADDRAFT_62809: hypothetical protein [K07374]
  TRIADDRAFT_63797: hypothetical protein [K07374]
  TRIADDRAFT_22309: hypothetical protein [K07375]
  TRIADDRAFT_63686: beta-tubulin [K07375]
  TRIADDRAFT_49610: hypothetical protein [K10389]
  TRIADDRAFT_28772: hypothetical protein [K10390]
  TRIADDRAFT_50572: hypothetical protein [K10391]
  TRIADDRAFT_54045: hypothetical protein [K10396; EC 5.6.1.3]
  TRIADDRAFT_64331: expressed hypothetical protein [K10407]
  TRIADDRAFT_56826: hypothetical protein [K10394]
  TRIADDRAFT_52074: hypothetical protein [K20196]
  TRIADDRAFT_20927: hypothetical protein [K25388]
  TRIADDRAFT_1085: hypothetical protein [K20198]
  TRIADDRAFT_50560: hypothetical protein [K17914]
  TRIADDRAFT_59470: hypothetical protein [K24186]
  TRIADDRAFT_28287: hypothetical protein [K10398]
  TRIADDRAFT_52287: hypothetical protein [K17387]
  TRIADDRAFT_3836: hypothetical protein [K11498]
  TRIADDRAFT_18179: hypothetical protein [K10401]
  TRIADDRAFT_31193: hypothetical protein [K10401]
  TRIADDRAFT_30839: hypothetical protein [K10397]
  TRIADDRAFT_61256: hypothetical protein [K10397]
  TRIADDRAFT_32396: hypothetical protein [K10403]
  TRIADDRAFT_59706: hypothetical protein [K10399]
  TRIADDRAFT_30550: hypothetical protein [K10400]
  TRIADDRAFT_27679: hypothetical protein [K10393]
  TRIADDRAFT_28174: hypothetical protein [K10405; EC 5.6.1.4]
  TRIADDRAFT_28367: hypothetical protein [K10405; EC 5.6.1.4]
  TRIADDRAFT_24319: hypothetical protein [K10406]
  TRIADDRAFT_17070: hypothetical protein [K18627]
  TRIADDRAFT_20417: hypothetical protein [K10356]
  TRIADDRAFT_49825: hypothetical protein [K10356]
  TRIADDRAFT_22946: hypothetical protein [K08834; EC 2.7.11.1]
  TRIADDRAFT_24346: hypothetical protein [K10357]
  TRIADDRAFT_25995: hypothetical protein [K10358]
  TRIADDRAFT_61967: hypothetical protein [K10359]
  TRIADDRAFT_54062: hypothetical protein [K12559]
  TRIADDRAFT_60842: expressed hypothetical protein [K12751]
  TRIADDRAFT_38442: expressed hypothetical protein [K12757]
  TRIADDRAFT_35956: actin [K05692]
  TRIADDRAFT_49626: actin [K05692]
  TRIADDRAFT_56111: non-muscle actin 6.2 [K05692]
  TRIADDRAFT_63375: non-muscle actin 6.2 [K05692]
  TRIADDRAFT_51860: hypothetical protein [K10373]

This pathway is Motor proteins - Trichoplax adhaerens (placozoan).
KEGG pathway tad04814
Class: Cellular Processes > Cell motility
